MapMan bin: Vesicle trafficking > endocytic trafficking > Retromer-mediated protein recycling > regulatory factor (SNX2)
Species: Tarenaya hassleriana
Database: MapMan bin assignment (PLAZA 5.0)
Identifier: 22.4.2.3
Parent bin: Vesicle trafficking > endocytic trafficking > Retromer-mediated protein recycling

Genes assigned to this bin (1):
- THA.LOC104799386
